Bacterial secretion system - Neobacillus nitrireducens OS1-33
KEGG pathway nnr03070
Organism: Neobacillus nitrireducens OS1-33 (Prokaryotes > Bacteria > Bacilli > Caryophanales)
Projected from a reference pathway through KEGG orthologs, so not all of it need apply to this organism.
Only part of this genome's gene assignments is listed here.
Class: Environmental Information Processing > Membrane transport

Gram-negative bacteria secrete a wide range of proteins whose functions include biogenesis of organelles, such as pilli and flagella, nutrient acquisition, virulence, and efflux of drugs and other toxins. Six distinct secretion systems have been shown to mediate protein export through the inner and outer membranes of Gram-negative bacteria. These pathways are highly conserved throughout the Gram-negative bacterial species. In Gram-positive bacteria, secreted proteins are commonly translocated across the single membrane by the Sec pathway or the two-arginine (Tat) pathway.

Genes:
secG (RCG22_19260): preprotein translocase subunit SecG [K03075]
